Mycolic acid biosynthesis - Isoptericola dokdonensis
KEGG pathway ido00074
Organism: Isoptericola dokdonensis (Prokaryotes > Bacteria > Actinomycetota > Isoptericola)
Genes are placed on KEGG's reference pathway by orthology. The organism may not use every step.
Class: Metabolism > Lipid metabolism

Mycolic acids are alpha-alkyl, beta-hydroxy long-chain fatty acids, which are essential components of the cell walls of mycobacteria and related bacteria such as Nocardia and Rhodococcus. The structures of mycolic acids are composed of a meromycolic chain and an alpha-branch. Functional groups and carbon chain lengths vary depending on the genus, species and strain levels of bacteria. Corynebacteria also synthesize mycolic acids, called corynomycolic acids, which are shorter and less modified than mycobacterial mycolic acids. In mycobacteria, the biosynthetic pathway starts with de novo synthesis and elongation of fatty acids by FAS I and FAS II, respectively. FAS II products undergo further elongation, desaturation and modification to produce meromycolic acids, while carboxylation of very-long-chain acyl-CoA further elongated by FAS I yields carboxyacyl-CoA (alpha-branch). Mycolic beta-ketoester formed by condensation of the activated meromycolic chain and the carboxylated acyl chain, upon reduction, leads to the mature mycolate, TMM (trehalose monomycolate). Mycolyltransferase (Ag85) then catalyzes the transfer of a mycolate from TMM to the cell wall arabinogalactan and to other TMMs to form mAGP and TDM (trehalose dimycolate), respectively.

Reactions
Acetyl-CoA => Malonyl-CoA. ATP + Acetyl-CoA + HCO3- <=> ADP + Orthophosphate + Malonyl-CoA (R00742, EC 6.4.1.2). Catalysed by acetyl-CoA/propionyl-CoA/long-chain acyl-CoA carboxylase, biotin carboxylase, biotin carboxyl carrier protein: cfiB (I598_1309).
Malonyl-CoA + Acyl-carrier protein => Malonyl-[acyl-carrier protein]. Malonyl-CoA + Acyl-carrier protein <=> CoA + Malonyl-[acyl-carrier protein] (R01626, EC 2.3.1.39). Catalysed by [acyl-carrier-protein] S-malonyltransferase: fabD (I598_0291).
Long-chain trans-2-enoyl-[acyl-carrier protein] => Long-chain acyl-[acyl-carrier protein]. Long-chain acyl-[acyl-carrier protein] + NAD+ <=> Long-chain trans-2-enoyl-[acyl-carrier protein] + NADH + H+ (R13261, EC 1.3.1.118). Catalysed by meromycolic acid enoyl-[acyl-carrier protein] reductase: inhA_2 (I598_0858).
Very-long-chain trans-2-enoyl-[acyl-carrier protein] => Very-long-chain acyl-[acyl-carrier protein]. Very-long-chain acyl-[acyl-carrier protein] + NAD+ <=> Very-long-chain trans-2-enoyl-[acyl-carrier protein] + NADH + H+ (R13265, EC 1.3.1.118). Catalysed by meromycolic acid enoyl-[acyl-carrier protein] reductase: inhA_2.
Ultra-long-chain mono-unsaturated trans-2-enoyl-[acyl-carrier protein] => Ultra-long-chain mono-unsaturated acyl-[acyl-carrier protein]. Ultra-long-chain mono-unsaturated acyl-[acyl-carrier protein] + NAD+ <=> Ultra-long-chain mono-unsaturated trans-2-enoyl-[acyl-carrier protein] + NADH + H+ (R13269, EC 1.3.1.118). Catalysed by meromycolic acid enoyl-[acyl-carrier protein] reductase: inhA_2.
Ultra-long-chain di-unsaturated trans-2-enoyl-[acyl-carrier protein] => Ultra-long-chain di-unsaturated acyl-[acyl-carrier protein]. Ultra-long-chain di-unsaturated acyl-[acyl-carrier protein] + NAD+ <=> Ultra-long-chain di-unsaturated trans-2-enoyl-[acyl-carrier protein] + NADH + H+ (R13273, EC 1.3.1.118). Catalysed by meromycolic acid enoyl-[acyl-carrier protein] reductase: inhA_2.
Very-long-chain acyl-CoA => Very-long-chain alpha-carboxyacyl-CoA. ATP + Very-long-chain acyl-CoA + HCO3- <=> ADP + Orthophosphate + Very-long-chain alpha-carboxyacyl-CoA (R13256, EC 6.4.1.-). Catalysed by acetyl-CoA/propionyl-CoA/long-chain acyl-CoA carboxylase, biotin carboxylase, biotin carboxyl carrier protein: cfiB; propionyl-CoA/long-chain acyl-CoA carboxylase carboxyl transferase subunit: accD5 (I598_1302).
Apo-[acyl-carrier protein] => Acyl-carrier protein. CoA + Apo-[acyl-carrier protein] <=> Adenosine 3',5'-bisphosphate + Acyl-carrier protein (R01625, EC 2.7.8.7). Catalysed by holo-[acyl-carrier protein] synthase: acpS (I598_1597).

Other genes on the map
acpP (I598_0289): Acyl carrier protein [K02078]
